One subsystem of EMBL GEMs Streptomyces varsoviensis NRRL ISP 5346, a genome-scale metabolic model of Streptomyces varsoviensis NRRL ISP 5346: 13 reactions and 5 genes.
The model file names no subsystems; reactions are grouped by the subsystem or pathway that their identifiers have in BiGG, VMH, KEGG or MetaCyc, so a group may be only a fragment of its pathway.

1. FASm220
   3 H+ + (S)-Methylmalonyl-CoA + 2 Nicotinamide adenine dinucleotide phosphate - reduced + Arachidic acid => CO2 + Coenzyme A + H2O + 2 Nicotinamide adenine dinucleotide phosphate + Methyl behenic acid  (cytosol)
   Genes: WP_063763822.1

2. FASm240
   3 H+ + (S)-Methylmalonyl-CoA + 2 Nicotinamide adenine dinucleotide phosphate - reduced + Methyl behenic acid => CO2 + Coenzyme A + H2O + 2 Nicotinamide adenine dinucleotide phosphate + Dimethyl lignoceric acid  (cytosol)
   Genes: WP_063763822.1

3. FASm260
   3 H+ + (S)-Methylmalonyl-CoA + 2 Nicotinamide adenine dinucleotide phosphate - reduced + Dimethyl lignoceric acid => CO2 + Coenzyme A + H2O + 2 Nicotinamide adenine dinucleotide phosphate + Tri-methyl hexacosanoate  (cytosol)
   Genes: WP_063763822.1

4. FASm280
   3 H+ + (S)-Methylmalonyl-CoA + 2 Nicotinamide adenine dinucleotide phosphate - reduced + Tri-methyl hexacosanoate => CO2 + Coenzyme A + H2O + 2 Nicotinamide adenine dinucleotide phosphate + Tetra-methyl octacosanoate  (cytosol)
   Genes: WP_063763822.1

5. PDIMAS
   2 H+ + 2 Tetra-methyl octacosanoate + Phthiocerol A => 2 H2O + Phthiocerol dimycocerosate A (Mtb)  (cytosol)

6. GGLUCT2
   5 L Glutamyl L alanine => L-Alanine + 5-Oxoproline  (cytosol)

7. ARACHTA
   Acyl carrier protein + Arachidyl coenzyme A <=> Coenzyme A + Eicosanoyl-ACP (n-C20:0)  (cytosol)

8. PREPTHS
   14 H+ + 2 Malonyl-CoA + 2 (S)-Methylmalonyl-CoA + 10 Nicotinamide adenine dinucleotide phosphate - reduced + Eicosanoyl-ACP (n-C20:0) => 2 CO2 + 4 Coenzyme A + 5 H2O + 10 Nicotinamide adenine dinucleotide phosphate + Phthiocerol precursor bound ACP  (cytosol)
   Genes: WP_048831428.1 and WP_048832768.1

9. PREPHACPH
   H2O + Phthiocerol precursor bound ACP => Acyl carrier protein + H+ + Phthiocerol precursor  (cytosol)
   Genes: WP_030890478.1

10. PREPTTA
   Acyl carrier protein + Phthiocerol precursor bound coenzyme A <=> Coenzyme A + Phthiocerol precursor bound ACP  (cytosol)

11. FACOALPREPH
   ATP + Coenzyme A + Phthiocerol precursor => AMP + Diphosphate + Phthiocerol precursor bound coenzyme A  (cytosol)
   Genes: WP_078645627.1

12. PHTHDLS
   H+ + Phthiocerol precursor => CO2 + Phthiodolone  (cytosol)

13. PHTHS
   S-Adenosyl-L-methionine + Nicotinamide adenine dinucleotide phosphate - reduced + Phthiodolone => S-Adenosyl-L-homocysteine + Nicotinamide adenine dinucleotide phosphate + Phthiocerol A  (cytosol)

Subsystem: Membrane Metabolism